Organism: Solanum lycopersicum
Source: MapMan bin assignment (MapMan store resource 539)

Genes assigned to this bin (1):
- Solyc12g041870

MapMan bin: Enzyme classification > EC_6 ligases > EC_6.3 ligase forming carbon-nitrogen bond
Identifier: 50.6.3
Parent bin: Enzyme classification > EC_6 ligases
